Lipoprotein biosynthesis (N-acyl transfer) in Methylobacterium haplocladii

Class: Protein modification. Proteins placed by automatic annotation (unreviewed entries).

Member: apolipoprotein N-acyltransferase (EC 2.3.1.269). Genes: lnt (MHA02_28110, A0A512IRU0)
  N-terminal S-1,2-diacyl-sn-glyceryl-L-cysteinyl-[lipoprotein] + a glycerophospholipid = N-acyl-S-1,2-diacyl-sn-glyceryl-L-cysteinyl-[lipoprotein] + a 2-acyl-sn-glycero-3-phospholipid + H(+) [RHEA:48228]
